Ommochrome biosynthesis in Nilaparvata lugens

Class: Pigment biosynthesis. Proteins placed by automatic annotation (unreviewed entries).

Member: tryptophan 2,3-dioxygenase (EC 1.13.11.11). Genes: tdo (A0A190EGP5)
  L-tryptophan + O2 = N-formyl-L-kynurenine [RHEA:24536]
